MapMan bin: Secondary metabolism > terpenoids > carotenoid biosynthesis > xanthophylls > violaxanthin de-epoxidase (VDE)
Species: Citrus clementina
Database: MapMan bin assignment (PLAZA 5.0)
Identifier: 9.1.6.2.2
Parent bin: Secondary metabolism > terpenoids > carotenoid biosynthesis > xanthophylls

Genes assigned to this bin (1):
- LOC18049272 (violaxanthin de-epoxidase, chloroplastic)
